# Predicted complex LINS1-PLRG1
Organism: Homo sapiens
Complex Portal accession: CPX-11616

Components:
- PLRG1 (Pleiotropic regulator 1, UniProt O43660)
- LINS1 (Protein Lines homolog 1, UniProt Q8NG48)

hu.MAP: huMAP3_00543.1
Evidence: machine learning method evidence used in automatic assertion (ECO:0008004)